One subsystem of Gut microbiome atlas model msp_0057, a genome-scale metabolic model of Roseburia sp. CAG:45 & sp. 2789STDY5608886 (metagenomic species pangenome msp_0057): 3 reactions.
The model file names no subsystems; reactions are grouped by the subsystem or pathway that their identifiers have in BiGG, VMH, KEGG or MetaCyc, so a group may be only a fragment of its pathway.

reaction | equation | compartment | EC | gene rule | PMID
alcophosphamide:NAD+ oxidoreductase | NADH + H+ + Aldophosphamide <=> NAD + Alcophosphamide | cytosol | 1.1.1.1 | - | -
2-phenyl-1,3-propanediol monocarbamate:NAD+ oxidoreductase | NADH + H+ + 3-Carbamoyl-2-phenylpropionaldehyde => NAD + 2-Phenyl-1,3-propanediol monocarbamate | cytosol | 1.1.1.1 | - | -
4-hydroxy-5-phenyltetrahydro-1,3-oxazin-2-one:NAD+ oxidoreductase | NADH + H+ + 5-Phenyl-1,3-oxazinane-2,4-dione => NAD + 4-Hydroxy-5-phenyltetrahydro-1,3-oxazin-2-one | cytosol | 1.1.1.1 | - | -

Subsystem: Drug metabolism - cytochrome P450